Organism: Brassica oleracea
Source: MapMan bin assignment (PLAZA 5.0)

Genes assigned to this bin (1):
- BolC8t48454H

MapMan bin: Chromatin organisation > nucleosome remodeling > SWI/SNF chromatin remodeling complexes > plant-specific components > component G2481-1
Identifier: 12.4.1.3.2
Parent bin: Chromatin organisation > nucleosome remodeling > SWI/SNF chromatin remodeling complexes > plant-specific components
